Organism: Sorghum bicolor
Source: PlantRegMap
Method: promoter motif matches that lie in conserved elements or pass the FunTFBS conservation filter

Targets with a functional binding site (FunTFBS) (216):
Sobic.009G224200, Sobic.009G035200, Sobic.002G361700, Sobic.009G024600, Sobic.002G395600, Sobic.004G328700, Sobic.010G260200, Sobic.005G128800, Sobic.K001650, Sobic.002G045900, Sobic.001G400400, Sobic.001G131900, Sobic.002G042100, Sobic.010G130200, Sobic.003G088600, Sobic.003G331000, Sobic.006G089200, Sobic.009G223100, Sobic.005G175100, Sobic.002G408600, Sobic.001G015800, Sobic.010G249800, Sobic.001G061900, Sobic.010G109600, Sobic.001G154400,
Sobic.001G335500, Sobic.003G403300, Sobic.008G035501, Sobic.001G485700, Sobic.003G053750, Sobic.003G435300, Sobic.010G153400, Sobic.004G357900, Sobic.001G435800, Sobic.010G235400, Sobic.003G270200, Sobic.001G329100, Sobic.010G258800, Sobic.008G168500, Sobic.004G262300, Sobic.003G330100, Sobic.002G399800, Sobic.009G250100, Sobic.004G357800, Sobic.006G135200, Sobic.007G160600, Sobic.007G030800, Sobic.008G156300, Sobic.010G252600, Sobic.009G057500,
Sobic.006G087300, Sobic.009G048800, Sobic.001G122832, Sobic.004G272400, Sobic.001G469100, Sobic.003G096500, Sobic.004G202500, Sobic.006G198600, Sobic.006G067900, Sobic.005G026300, Sobic.010G061500, Sobic.005G165100, Sobic.006G163600, Sobic.002G233000, Sobic.009G203500, Sobic.010G102800, Sobic.009G245600, Sobic.001G444800, Sobic.006G061000, Sobic.002G000300, Sobic.001G345200, Sobic.008G066700, Sobic.003G151200, Sobic.007G049500, Sobic.009G046100,
Sobic.004G203000, Sobic.002G015266, Sobic.008G135701, Sobic.010G052900, Sobic.001G033100, Sobic.003G119400, Sobic.004G284700, Sobic.004G346500, Sobic.003G380800, Sobic.003G406800, Sobic.001G118200, Sobic.008G002300, Sobic.007G023700, Sobic.010G059000, Sobic.001G411500, Sobic.001G136150, Sobic.001G405150, Sobic.004G271400, Sobic.004G275600, Sobic.010G073500, Sobic.005G092301, Sobic.003G230700, Sobic.010G212000, Sobic.003G392000, Sobic.009G235200,
Sobic.003G304900, Sobic.010G067700, Sobic.002G055100, Sobic.008G189900, Sobic.001G409900, Sobic.007G156000, Sobic.002G092050, Sobic.006G183701, Sobic.003G207300, Sobic.007G132000, Sobic.009G131900, Sobic.002G028700, Sobic.004G211600, Sobic.002G198900, Sobic.003G442300, Sobic.003G027700, Sobic.001G525500, Sobic.002G346250, Sobic.010G085500, Sobic.002G200700, Sobic.002G279800, Sobic.001G509000, Sobic.004G226400, Sobic.001G514000, Sobic.008G155150,
Sobic.010G235800, Sobic.007G225600, Sobic.006G244600, Sobic.004G358000, Sobic.001G515700, Sobic.002G144275, Sobic.006G124600, Sobic.007G203500, Sobic.008G011400, Sobic.001G235700, Sobic.001G067400, Sobic.002G191200, Sobic.002G175400, Sobic.003G179500, Sobic.002G191300, Sobic.010G020100, Sobic.003G054400, Sobic.003G041300, Sobic.002G079000, Sobic.004G158200, Sobic.007G153700, Sobic.010G261600, Sobic.009G035100, Sobic.006G212000, Sobic.002G152200,
Sobic.003G250000, Sobic.001G100200, Sobic.002G375701, Sobic.001G247300, Sobic.004G077100, Sobic.002G393400, Sobic.003G442800, Sobic.001G393200, Sobic.001G449400, Sobic.003G053900, Sobic.001G021400, Sobic.006G180700, Sobic.004G189500, Sobic.006G180300, Sobic.002G279700, Sobic.007G049200, Sobic.007G090701, Sobic.003G254400, Sobic.004G099500, Sobic.004G158600, Sobic.006G097800, Sobic.009G007800, Sobic.003G070200, Sobic.003G058900, Sobic.001G060600,
Sobic.004G313300, Sobic.009G177200, Sobic.009G255600, Sobic.010G049900, Sobic.009G052700, Sobic.001G100400, Sobic.007G012300, Sobic.007G141300, Sobic.001G502500, Sobic.006G008700, Sobic.010G277800, Sobic.010G096801, Sobic.008G147500, Sobic.002G018600, Sobic.009G251600, Sobic.001G508900, Sobic.005G086400, Sobic.001G052400, Sobic.005G226600, Sobic.006G058800, Sobic.002G346200, Sobic.006G028550, Sobic.004G225400, Sobic.009G126700, Sobic.002G306300,
Sobic.010G005300, Sobic.004G018000, Sobic.002G299200, Sobic.003G090300, Sobic.006G208500, Sobic.009G046400, Sobic.006G212100, Sobic.002G008600, Sobic.004G030400, Sobic.004G282700, Sobic.006G085100, Sobic.004G163700, Sobic.002G055300, Sobic.006G058666, Sobic.001G492800, Sobic.004G065850

Targets with a motif in a conserved element (1482):
Sobic.002G015100, Sobic.001G007400, Sobic.004G089100, Sobic.001G234300, Sobic.006G220000, Sobic.010G074980, Sobic.002G117700, Sobic.003G396100, Sobic.001G150800, Sobic.004G042800, Sobic.001G039000, Sobic.009G148700, Sobic.004G277400, Sobic.003G344700, Sobic.010G181500, Sobic.001G424650, Sobic.002G099866, Sobic.006G274100, Sobic.003G017700, Sobic.009G183101, Sobic.006G168800, Sobic.009G037700, Sobic.004G288600, Sobic.006G193500, Sobic.006G167200,
Sobic.006G179000, Sobic.003G117800, Sobic.010G263800, Sobic.002G159000, Sobic.003G303400, Sobic.008G042700, Sobic.009G023700, Sobic.005G014700, Sobic.006G221200, Sobic.002G209600, Sobic.006G012900, Sobic.003G353600, Sobic.010G155600, Sobic.K005300, Sobic.003G159700, Sobic.009G241300, Sobic.009G258400, Sobic.003G030600, Sobic.006G240700, Sobic.002G034600, Sobic.003G335300, Sobic.001G396200, Sobic.004G113700, Sobic.010G076400, Sobic.004G017800,
Sobic.001G473500, Sobic.004G325600, Sobic.006G241200, Sobic.006G238600, Sobic.001G504700, Sobic.010G166400, Sobic.008G139700, Sobic.002G376700, Sobic.007G136900, Sobic.004G177100, Sobic.006G167100, Sobic.002G222900, Sobic.006G075801, Sobic.007G219601, Sobic.003G277900, Sobic.003G405600, Sobic.004G011300, Sobic.004G228200, Sobic.004G216400, Sobic.004G001600, Sobic.010G199900, Sobic.010G115200, Sobic.010G095300, Sobic.002G395500, Sobic.001G285200,
Sobic.003G061200, Sobic.010G008600, Sobic.002G181200, Sobic.002G284400, Sobic.004G236300, Sobic.007G090537, Sobic.003G376500, Sobic.001G310900, Sobic.001G046100, Sobic.010G022700, Sobic.002G200200, Sobic.001G404100, Sobic.008G054400, Sobic.010G030600, Sobic.001G322300, Sobic.009G198900, Sobic.006G146400, Sobic.006G263800, Sobic.008G116600, Sobic.003G105700, Sobic.002G280900, Sobic.003G196200, Sobic.004G072000, Sobic.008G024800, Sobic.004G155700,
Sobic.006G192600, Sobic.003G199700, Sobic.004G079700, Sobic.002G243300, Sobic.010G038500, Sobic.009G034400, Sobic.003G113800, Sobic.010G196900, Sobic.003G145250, Sobic.003G198200, Sobic.003G302100, Sobic.002G138900, Sobic.009G043700, Sobic.002G224200, Sobic.002G385000, Sobic.001G085300, Sobic.003G183700, Sobic.005G002700, Sobic.003G302800, Sobic.001G151800, Sobic.003G249050, Sobic.002G206200, Sobic.006G108700, Sobic.006G172900, Sobic.004G034700,
Sobic.002G375100, Sobic.004G069400, Sobic.004G349000, Sobic.006G120200, Sobic.006G252532, Sobic.008G108500, Sobic.009G105900, Sobic.001G316900, Sobic.009G134000, Sobic.010G003400, Sobic.007G192100, Sobic.003G201100, Sobic.010G073100, Sobic.004G355101, Sobic.001G451200, Sobic.001G455800, Sobic.006G204600, Sobic.007G190700, Sobic.003G402200, Sobic.004G107400, Sobic.003G153800, Sobic.001G483800, Sobic.002G036200, Sobic.006G084201, Sobic.006G257700,
Sobic.004G243600, Sobic.009G167800, Sobic.008G160000, Sobic.002G234700, Sobic.001G169100, Sobic.004G117400, Sobic.004G063200, Sobic.002G258400, Sobic.005G194000, Sobic.004G069500, Sobic.002G288000, Sobic.003G320100, Sobic.001G494800, Sobic.003G084500, Sobic.001G264800, Sobic.009G220400, Sobic.001G196800, Sobic.007G184200, Sobic.001G371650, Sobic.007G124400, Sobic.009G216000, Sobic.009G232400, Sobic.003G028200, Sobic.009G131600, Sobic.002G250550,
Sobic.004G006500, Sobic.002G078900, Sobic.001G123400, Sobic.005G034700, Sobic.004G038400, Sobic.001G334300, Sobic.006G106300, Sobic.010G015000, Sobic.005G015100, Sobic.006G136600, Sobic.001G432000, Sobic.004G206401, Sobic.010G046300, Sobic.008G147400, Sobic.001G109300, Sobic.001G468100, Sobic.001G404950, Sobic.002G417700, Sobic.010G055500, Sobic.001G379200, Sobic.003G076700, Sobic.006G143300, Sobic.001G156200, Sobic.003G195150, Sobic.004G134500,
Sobic.010G268100, Sobic.010G108500, Sobic.006G042900, Sobic.007G133733, Sobic.004G053100, Sobic.001G179200, Sobic.006G262300, Sobic.003G328800, Sobic.001G377800, Sobic.006G108766, Sobic.008G082800, Sobic.008G171700, Sobic.007G210200, Sobic.007G210400, Sobic.001G175300, Sobic.003G397600, Sobic.001G041200, Sobic.010G278800, Sobic.002G405300, Sobic.002G425500, Sobic.005G183300, Sobic.002G340100, Sobic.004G335600, Sobic.009G143900, Sobic.004G221150,
Sobic.001G524750, Sobic.006G154000, Sobic.004G058100, Sobic.008G023401, Sobic.003G022800, Sobic.001G428000, Sobic.001G412400, Sobic.003G085100, Sobic.005G031100, Sobic.001G501200, Sobic.001G098000, Sobic.006G049633, Sobic.008G185500, Sobic.005G110490, Sobic.004G155800, Sobic.008G033600, Sobic.001G393401, Sobic.005G017400, Sobic.010G184900, Sobic.002G325400, Sobic.006G064000, Sobic.001G167500, Sobic.010G129600, Sobic.001G349100, Sobic.004G048100,
Sobic.002G213300, Sobic.004G310700, Sobic.003G407950, Sobic.009G050100, Sobic.008G011300, Sobic.007G143600, Sobic.002G246200, Sobic.001G355200, Sobic.003G445300, Sobic.010G273200, Sobic.010G031400, Sobic.003G241600, Sobic.008G116100, Sobic.004G028100, Sobic.003G440700, Sobic.004G020000, Sobic.004G321100, Sobic.003G014200, Sobic.004G203500, Sobic.003G151500, Sobic.004G047200, Sobic.005G080200, Sobic.006G169300, Sobic.007G190100, Sobic.009G247601,
Sobic.003G398800, Sobic.006G080900, Sobic.003G331400, Sobic.001G422001, Sobic.009G169100, Sobic.008G019532, Sobic.004G043600, Sobic.002G228900, Sobic.001G112400, Sobic.004G039200, Sobic.005G058100, Sobic.001G124100, Sobic.002G147300, Sobic.007G043900, Sobic.008G139300, Sobic.009G213200, Sobic.006G281066, Sobic.006G046700, Sobic.007G207600, Sobic.003G324200, Sobic.003G427100, Sobic.004G349650, Sobic.006G156600, Sobic.003G123100, Sobic.001G130200,
Sobic.006G238900, Sobic.001G139900, Sobic.003G285800, Sobic.001G399800, Sobic.006G180850, Sobic.006G128300, Sobic.007G134800, Sobic.008G160600, Sobic.008G088200, Sobic.001G257300, Sobic.004G123600, Sobic.001G490200, Sobic.003G314500, Sobic.010G039000, Sobic.010G076900, Sobic.009G104700, Sobic.004G233400, Sobic.006G082900, Sobic.006G240900, Sobic.007G069900, Sobic.003G418733, Sobic.005G025900, Sobic.003G405900, Sobic.003G119900, Sobic.007G013200,
Sobic.001G018900, Sobic.006G014400, Sobic.009G140900, Sobic.006G131200, Sobic.006G198900, Sobic.002G101900, Sobic.004G253601, Sobic.009G119400, Sobic.002G040550, Sobic.003G404300, Sobic.001G501800, Sobic.006G208400, Sobic.006G017100, Sobic.003G129900, Sobic.005G014600, Sobic.006G156000, Sobic.007G136100, Sobic.009G173300, Sobic.007G115100, Sobic.003G152600, Sobic.002G263500, Sobic.007G022000, Sobic.002G394300, Sobic.004G213000, Sobic.003G282000,
Sobic.008G127300, Sobic.006G149300, Sobic.001G120900, Sobic.006G034500, Sobic.006G244700, Sobic.002G372400, Sobic.003G352900, Sobic.006G202700, Sobic.010G053600, Sobic.004G313800, Sobic.010G269800, Sobic.003G312400, Sobic.009G203733, Sobic.001G096400, Sobic.001G216200, Sobic.010G111200, Sobic.006G039800, Sobic.008G040100, Sobic.009G164700, Sobic.010G049400, Sobic.007G194500, Sobic.004G359100, Sobic.001G069800, Sobic.007G190466, Sobic.006G271900,
Sobic.007G034400, Sobic.003G077400, Sobic.005G009300, Sobic.003G377400, Sobic.004G217450, Sobic.002G378401, Sobic.007G222700, Sobic.005G127400, Sobic.004G138450, Sobic.004G226900, Sobic.006G041866, Sobic.006G112850, Sobic.006G016700, Sobic.008G122250, Sobic.006G047500, Sobic.006G231900, Sobic.008G190400, Sobic.002G349400, Sobic.001G482900, Sobic.006G125900, Sobic.001G181700, Sobic.008G084100, Sobic.002G236700, Sobic.004G309800, Sobic.006G282300,
Sobic.004G057700, Sobic.001G383200, Sobic.001G020200, Sobic.007G013400, Sobic.006G182100, Sobic.002G006900, Sobic.001G385400, Sobic.004G070500, Sobic.007G195000, Sobic.001G412800, Sobic.002G007500, Sobic.001G085700, Sobic.001G534132, Sobic.008G092200, Sobic.009G081500, Sobic.004G314700, Sobic.001G394400, Sobic.003G127700, Sobic.004G325300, Sobic.003G413900, Sobic.004G262200, Sobic.004G204100, Sobic.004G307400, Sobic.006G261000, Sobic.010G186700,
Sobic.004G315700, Sobic.001G025101, Sobic.010G204400, Sobic.001G129300, Sobic.003G100100, Sobic.006G239000, Sobic.003G241700, Sobic.002G420900, Sobic.001G434500, Sobic.010G040000, Sobic.003G257000, Sobic.002G343300, Sobic.006G280250, Sobic.007G056700, Sobic.005G031000, Sobic.007G013900, Sobic.001G493700, Sobic.005G022500, Sobic.007G158300, Sobic.003G239000, Sobic.003G197600, Sobic.009G224800, Sobic.003G322200, Sobic.001G008100, Sobic.008G019466,
Sobic.002G281850, Sobic.010G206200, Sobic.002G351900, Sobic.001G135400, Sobic.004G325700, Sobic.004G339700, Sobic.010G043000, Sobic.004G329300, Sobic.004G324100, Sobic.003G063300, Sobic.001G432100, Sobic.002G251050, Sobic.003G420100, Sobic.005G158300, Sobic.005G026400, Sobic.003G391300, Sobic.007G205700, Sobic.006G162100, Sobic.006G098500, Sobic.003G308100, Sobic.010G068100, Sobic.007G189800, Sobic.004G035900, Sobic.008G103800, Sobic.006G235600,
Sobic.004G011000, Sobic.009G040600, Sobic.010G073200, Sobic.004G044100, Sobic.008G151100, Sobic.005G044300, Sobic.001G508800, Sobic.009G194200, Sobic.003G235601, Sobic.008G022701, Sobic.003G313400, Sobic.002G054000, Sobic.003G407700, Sobic.006G080400, Sobic.006G195500, Sobic.001G099000, Sobic.010G032700, Sobic.010G045200, Sobic.009G196600, Sobic.010G054300, Sobic.004G315500, Sobic.006G169500, Sobic.007G211200, Sobic.008G036350, Sobic.002G318900,
Sobic.006G136700, Sobic.002G357000, Sobic.001G169800, Sobic.007G139300, Sobic.009G114800, Sobic.003G283600, Sobic.007G090300, Sobic.001G315500, Sobic.001G508200, Sobic.006G239400, Sobic.003G127600, Sobic.001G007900, Sobic.010G039800, Sobic.005G170150, Sobic.002G131500, Sobic.003G024500, Sobic.006G243100, Sobic.004G347500, Sobic.007G140300, Sobic.006G248700, Sobic.002G120100, Sobic.006G114700, Sobic.001G380800, Sobic.003G396200, Sobic.006G077500,
Sobic.003G336600, Sobic.009G131550, Sobic.001G402701, Sobic.003G010800, Sobic.001G065000, Sobic.005G115500, Sobic.010G258000, Sobic.001G434650, Sobic.008G149000, Sobic.003G173950, Sobic.006G171000, Sobic.010G099000, Sobic.001G108400, Sobic.003G218801, Sobic.003G377300, Sobic.004G186800, Sobic.003G078200, Sobic.009G246700, Sobic.003G275700, Sobic.004G146500, Sobic.001G214900, Sobic.003G004200, Sobic.006G221600, Sobic.001G496900, Sobic.007G168200,
Sobic.010G134000, Sobic.006G133800, Sobic.009G027300, Sobic.K023500, Sobic.003G329600, Sobic.001G134400, Sobic.002G186900, Sobic.006G086500, Sobic.001G313301, Sobic.001G374700, Sobic.002G366300, Sobic.009G135400, Sobic.006G133900, Sobic.006G008300, Sobic.001G078100, Sobic.001G120850, Sobic.001G004400, Sobic.008G100000, Sobic.003G332500, Sobic.008G146100, Sobic.010G018800, Sobic.001G304400, Sobic.002G399200, Sobic.003G062400, Sobic.001G008700,
Sobic.003G398700, Sobic.009G038600, Sobic.009G024400, Sobic.003G130650, Sobic.001G142100, Sobic.001G258900, Sobic.001G524500, Sobic.003G016900, Sobic.005G055600, Sobic.006G138200, Sobic.002G098500, Sobic.007G204800, Sobic.006G225200, Sobic.001G371100, Sobic.008G184000, Sobic.003G303700, Sobic.001G405000, Sobic.003G306400, Sobic.001G405500, Sobic.006G172300, Sobic.009G042900, Sobic.002G079801, Sobic.008G177800, Sobic.005G020100, Sobic.007G159700,
Sobic.007G008800, Sobic.001G236300, Sobic.006G204700, Sobic.003G381800, Sobic.001G151700, Sobic.007G213100, Sobic.002G272500, Sobic.010G065600, Sobic.001G031300, Sobic.009G190700, Sobic.006G179200, Sobic.002G429300, Sobic.009G257500, Sobic.003G430000, Sobic.004G079600, Sobic.005G116900, Sobic.001G354800, Sobic.002G379400, Sobic.006G106400, Sobic.010G065700, Sobic.010G149500, Sobic.001G463301, Sobic.005G064100, Sobic.003G352750, Sobic.004G351100,
Sobic.006G092400, Sobic.001G331000, Sobic.001G224200, Sobic.008G167800, Sobic.001G081100, Sobic.002G372500, Sobic.002G081300, Sobic.003G163200, Sobic.010G165300, Sobic.008G117100, Sobic.007G130000, Sobic.010G254900, Sobic.010G088300, Sobic.010G245701, Sobic.001G300450, Sobic.001G173800, Sobic.004G197800, Sobic.001G286300, Sobic.001G486700, Sobic.003G430700, Sobic.001G503700, Sobic.010G212900, Sobic.002G008701, Sobic.001G410700, Sobic.005G204900,
Sobic.001G290700, Sobic.003G387700, Sobic.002G198801, Sobic.008G050600, Sobic.009G070500, Sobic.009G234000, Sobic.006G121400, Sobic.006G178000, Sobic.008G058200, Sobic.003G273500, Sobic.006G082400, Sobic.009G248200, Sobic.005G028500, Sobic.005G104850, Sobic.010G101200, Sobic.004G252100, Sobic.001G468200, Sobic.001G280400, Sobic.002G074200, Sobic.004G107300, Sobic.009G213400, Sobic.001G376400, Sobic.004G041900, Sobic.008G052900, Sobic.002G314200,
Sobic.002G251700, Sobic.007G119500, Sobic.009G145101, Sobic.003G121300, Sobic.010G072400, Sobic.005G171001, Sobic.010G269600, Sobic.001G411900, Sobic.004G155100, Sobic.004G298500, Sobic.009G240000, Sobic.003G336400, Sobic.005G142300, Sobic.002G315200, Sobic.006G095000, Sobic.008G011901, Sobic.007G111200, Sobic.004G333600, Sobic.001G132200, Sobic.004G156666, Sobic.001G128600, Sobic.003G360100, Sobic.001G352900, Sobic.006G168300, Sobic.008G043800,
Sobic.006G192700, Sobic.003G338100, Sobic.010G027200, Sobic.001G242300, Sobic.003G150900, Sobic.003G215900, Sobic.008G110600, Sobic.009G196001, Sobic.009G216600, Sobic.001G249200, Sobic.001G286200, Sobic.006G067600, Sobic.001G449000, Sobic.001G429100, Sobic.005G072600, Sobic.006G235801, Sobic.001G153400, Sobic.001G493600, Sobic.003G333501, Sobic.009G024300, Sobic.001G178300, Sobic.006G260900, Sobic.009G163400, Sobic.004G256600, Sobic.004G296300,
Sobic.002G183300, Sobic.001G011000, Sobic.010G009250, Sobic.002G100900, Sobic.003G293600, Sobic.003G445800, Sobic.002G077500, Sobic.003G128700, Sobic.006G008800, Sobic.009G104100, Sobic.006G217400, Sobic.004G305200, Sobic.007G116100, Sobic.003G145900, Sobic.001G217300, Sobic.005G110526, Sobic.007G226100, Sobic.003G015400, Sobic.009G094800, Sobic.001G220250, Sobic.001G514800, Sobic.009G026101, Sobic.007G102700, Sobic.006G145650, Sobic.008G104200,
Sobic.001G314800, Sobic.010G071000, Sobic.010G170000, Sobic.001G371500, Sobic.002G179300, Sobic.003G402600, Sobic.001G499100, Sobic.003G041900, Sobic.003G301400, Sobic.001G418400, Sobic.006G242500, Sobic.003G028600, Sobic.005G077750, Sobic.003G433500, Sobic.007G184400, Sobic.001G532400, Sobic.006G218000, Sobic.006G150400, Sobic.004G335700, Sobic.001G219900, Sobic.004G003000, Sobic.001G081400, Sobic.003G444500, Sobic.001G543100, Sobic.002G069166,
Sobic.010G043800, Sobic.001G008800, Sobic.003G371250, Sobic.002G079700, Sobic.005G013050, Sobic.010G188000, Sobic.010G023900, Sobic.004G349700, Sobic.001G544000, Sobic.008G021000, Sobic.001G105400, Sobic.001G261432, Sobic.003G121000, Sobic.009G017500, Sobic.001G541601, Sobic.004G053900, Sobic.009G179600, Sobic.001G306900, Sobic.010G220900, Sobic.002G389200, Sobic.008G020100, Sobic.003G362200, Sobic.010G245601, Sobic.009G077100, Sobic.009G243000,
Sobic.006G008600, Sobic.010G085100, Sobic.003G410700, Sobic.010G176300, Sobic.006G013200, Sobic.002G406500, Sobic.001G397100, Sobic.003G436500, Sobic.003G115332, Sobic.008G088100, Sobic.009G203800, Sobic.001G402300, Sobic.001G340500, Sobic.001G074300, Sobic.007G131800, Sobic.008G148000, Sobic.001G124600, Sobic.003G360000, Sobic.002G270900, Sobic.003G008500, Sobic.006G161500, Sobic.009G012800, Sobic.007G208800, Sobic.007G090900, Sobic.006G118150,
Sobic.003G184200, Sobic.006G206900, Sobic.003G141800, Sobic.001G041100, Sobic.001G231500, Sobic.005G201000, Sobic.K013100, Sobic.007G096800, Sobic.003G260400, Sobic.001G148800, Sobic.008G113200, Sobic.002G324900, Sobic.001G113800, Sobic.004G250500, Sobic.001G340600, Sobic.006G096700, Sobic.003G096000, Sobic.003G241800, Sobic.004G107000, Sobic.007G181400, Sobic.009G037600, Sobic.004G349100, Sobic.009G036500, Sobic.006G223500, Sobic.006G248600,
Sobic.006G152000, Sobic.007G133700, Sobic.001G327000, Sobic.006G162600, Sobic.008G114401, Sobic.002G419100, Sobic.009G054400, Sobic.002G169500, Sobic.003G254500, Sobic.004G212200, Sobic.007G197000, Sobic.010G230600, Sobic.003G440800, Sobic.003G244100, Sobic.001G129400, Sobic.003G259700, Sobic.009G015133, Sobic.007G223801, Sobic.002G131600, Sobic.010G269500, Sobic.001G314200, Sobic.004G002500, Sobic.010G178800, Sobic.001G367100, Sobic.010G015700,
Sobic.009G207300, Sobic.001G010900, Sobic.005G020900, Sobic.009G229100, Sobic.001G150700, Sobic.006G067500, Sobic.006G192500, Sobic.001G252500, Sobic.003G320000, Sobic.010G163200, Sobic.001G138600, Sobic.009G213300, Sobic.002G401400, Sobic.004G245100, Sobic.004G344800, Sobic.001G477900, Sobic.003G330200, Sobic.003G375800, Sobic.003G152700, Sobic.010G225500, Sobic.001G475701, Sobic.009G001900, Sobic.010G046400, Sobic.002G123000, Sobic.003G310300,
Sobic.009G049400, Sobic.002G312300, Sobic.001G503801, Sobic.003G004500, Sobic.001G031400, Sobic.002G399500, Sobic.004G221200, Sobic.007G185801, Sobic.004G347300, Sobic.007G128000, Sobic.009G224600, Sobic.003G223500, Sobic.009G170301, Sobic.004G067050, Sobic.007G033800, Sobic.001G525400, Sobic.002G145500, Sobic.004G244100, Sobic.006G237500, Sobic.007G012700, Sobic.001G063100, Sobic.002G238000, Sobic.001G178400, Sobic.006G248900, Sobic.002G044000,
Sobic.004G231300, Sobic.003G329400, Sobic.001G267500, Sobic.001G461300, Sobic.001G054300, Sobic.003G372400, Sobic.003G400700, Sobic.001G415300, Sobic.001G038601, Sobic.001G300201, Sobic.001G079700, Sobic.001G478000, Sobic.008G035700, Sobic.005G110800, Sobic.003G121200, Sobic.006G146150, Sobic.003G374100, Sobic.001G502100, Sobic.006G115100, Sobic.003G433750, Sobic.002G393950, Sobic.008G104100, Sobic.010G223600, Sobic.001G115700, Sobic.001G365000,
Sobic.009G153800, Sobic.009G046800, Sobic.001G302900, Sobic.010G000300, Sobic.010G027700, Sobic.008G072500, Sobic.001G426100, Sobic.003G106200, Sobic.009G140700, Sobic.010G263900, Sobic.002G415100, Sobic.004G010900, Sobic.003G334600, Sobic.001G426000, Sobic.006G100400, Sobic.001G434450, Sobic.001G367000, Sobic.009G044700, Sobic.001G199300, Sobic.002G347600, Sobic.004G344500, Sobic.006G149500, Sobic.006G183500, Sobic.003G134500, Sobic.007G160501,
Sobic.010G091500, Sobic.004G267800, Sobic.010G053300, Sobic.006G105500, Sobic.006G185700, Sobic.009G140800, Sobic.001G199000, Sobic.002G210401, Sobic.009G233600, Sobic.008G045100, Sobic.006G041100, Sobic.006G260800, Sobic.007G184600, Sobic.009G124400, Sobic.001G538932, Sobic.006G124400, Sobic.010G240100, Sobic.010G066400, Sobic.001G431400, Sobic.004G031501, Sobic.002G377600, Sobic.008G057700, Sobic.001G480800, Sobic.008G103900, Sobic.001G203500,
Sobic.003G237400, Sobic.007G020000, Sobic.006G057000, Sobic.009G092900, Sobic.008G005800, Sobic.008G141700, Sobic.004G270350, Sobic.006G211200, Sobic.007G204100, Sobic.009G055900, Sobic.002G420500, Sobic.009G237400, Sobic.009G045800, Sobic.004G326500, Sobic.004G342400, Sobic.002G331800, Sobic.006G091200, Sobic.002G296400, Sobic.003G129400, Sobic.003G263800, Sobic.004G339500, Sobic.001G177000, Sobic.009G022100, Sobic.001G466700, Sobic.004G002400,
Sobic.009G190200, Sobic.006G240200, Sobic.006G181700, Sobic.006G074300, Sobic.002G047600, Sobic.009G105800, Sobic.006G176700, Sobic.003G121700, Sobic.009G232500, Sobic.001G153300, Sobic.009G099050, Sobic.009G171200, Sobic.001G069900, Sobic.010G007800, Sobic.002G304801, Sobic.001G017900, Sobic.006G119900, Sobic.005G232200, Sobic.001G322832, Sobic.005G217000, Sobic.008G162300, Sobic.004G291100, Sobic.010G162000, Sobic.008G161500, Sobic.003G245201,
Sobic.002G399100, Sobic.001G073500, Sobic.008G129800, Sobic.008G040000, Sobic.K041900, Sobic.005G026100, Sobic.002G354600, Sobic.002G200100, Sobic.008G153500, Sobic.001G058800, Sobic.010G114000, Sobic.006G032300, Sobic.010G009200, Sobic.001G093732, Sobic.003G382400, Sobic.010G022850, Sobic.K020500, Sobic.010G135100, Sobic.008G052400, Sobic.001G098900, Sobic.001G310700, Sobic.006G210266, Sobic.004G228300, Sobic.007G140400, Sobic.006G130100,
Sobic.006G259600, Sobic.002G377800, Sobic.008G098800, Sobic.005G087666, Sobic.002G261900, Sobic.001G157500, Sobic.001G193100, Sobic.001G067500, Sobic.008G129700, Sobic.006G064800, Sobic.009G147500, Sobic.001G358600, Sobic.002G022300, Sobic.006G271800, Sobic.001G455466, Sobic.003G184300, Sobic.003G041200, Sobic.003G131500, Sobic.001G116100, Sobic.003G343100, Sobic.005G020501, Sobic.009G214000, Sobic.010G178050, Sobic.001G309300, Sobic.010G094900,
Sobic.006G142365, Sobic.002G045800, Sobic.002G358600, Sobic.002G406900, Sobic.004G216700, Sobic.010G045000, Sobic.001G466600, Sobic.009G247400, Sobic.001G376800, Sobic.010G278400, Sobic.003G031900, Sobic.006G129900, Sobic.001G216300, Sobic.004G166900, Sobic.006G054300, Sobic.001G536600, Sobic.003G038600, Sobic.001G018350, Sobic.003G310500, Sobic.003G095900, Sobic.007G132700, Sobic.002G349300, Sobic.003G344501, Sobic.003G315800, Sobic.007G026900,
Sobic.003G409800, Sobic.003G197800, Sobic.006G017000, Sobic.006G010400, Sobic.003G325500, Sobic.001G494600, Sobic.001G060300, Sobic.001G467400, Sobic.003G041400, Sobic.006G251000, Sobic.003G372600, Sobic.001G518100, Sobic.003G108600, Sobic.004G350700, Sobic.007G208600, Sobic.003G196800, Sobic.001G429000, Sobic.002G295900, Sobic.001G010500, Sobic.006G184800, Sobic.006G024600, Sobic.001G498000, Sobic.007G155900, Sobic.006G092100, Sobic.003G024600,
Sobic.001G073150, Sobic.002G246500, Sobic.003G063400, Sobic.002G022200, Sobic.001G031200, Sobic.001G293400, Sobic.008G042300, Sobic.008G159400, Sobic.004G186900, Sobic.009G161200, Sobic.009G105200, Sobic.008G141100, Sobic.003G144500, Sobic.001G374800, Sobic.005G100600, Sobic.010G250700, Sobic.002G143200, Sobic.001G521001, Sobic.006G073500, Sobic.003G043200, Sobic.004G023200, Sobic.004G288500, Sobic.001G454500, Sobic.003G264300, Sobic.003G130000,
Sobic.003G279800, Sobic.003G115400, Sobic.001G097500, Sobic.001G519200, Sobic.001G070200, Sobic.004G351800, Sobic.003G368200, Sobic.006G114300, Sobic.010G067400, Sobic.003G419800, Sobic.008G058600, Sobic.006G239300, Sobic.001G495100, Sobic.006G221700, Sobic.004G057900, Sobic.009G189400, Sobic.008G008601, Sobic.002G272600, Sobic.009G093000, Sobic.003G241200, Sobic.009G037100, Sobic.006G126000, Sobic.005G066800, Sobic.004G205400, Sobic.001G231200,
Sobic.010G096000, Sobic.007G106600, Sobic.002G187400, Sobic.008G088878, Sobic.004G159400, Sobic.001G203200, Sobic.006G067000, Sobic.003G276100, Sobic.006G151800, Sobic.002G147100, Sobic.003G102700, Sobic.004G005900, Sobic.006G249800, Sobic.001G457200, Sobic.004G326600, Sobic.006G110700, Sobic.002G406400, Sobic.009G045100, Sobic.003G062900, Sobic.003G002700, Sobic.004G191800, Sobic.002G257300, Sobic.001G254400, Sobic.003G369066, Sobic.003G316850,
Sobic.005G198300, Sobic.002G204500, Sobic.001G031900, Sobic.004G051600, Sobic.010G022800, Sobic.001G474100, Sobic.003G429800, Sobic.003G168100, Sobic.003G390700, Sobic.006G094100, Sobic.001G226401, Sobic.001G385000, Sobic.007G220033, Sobic.010G063300, Sobic.008G082450, Sobic.004G319900, Sobic.003G045700, Sobic.009G248700, Sobic.003G055300, Sobic.001G355400, Sobic.003G016950, Sobic.002G386300, Sobic.007G022600, Sobic.008G036300, Sobic.007G019000,
Sobic.008G164525, Sobic.002G122000, Sobic.004G070000, Sobic.001G152000, Sobic.003G261566, Sobic.001G290832, Sobic.003G204750, Sobic.006G084400, Sobic.010G195701, Sobic.006G140600, Sobic.007G225400, Sobic.007G193800, Sobic.001G211900, Sobic.003G128200, Sobic.005G008600, Sobic.006G056100, Sobic.003G006400, Sobic.001G117300, Sobic.010G090200, Sobic.006G222400, Sobic.001G193600, Sobic.006G196400, Sobic.009G083300, Sobic.001G066300, Sobic.001G533000,
Sobic.004G235200, Sobic.009G189200, Sobic.003G028100, Sobic.004G030600, Sobic.006G095400, Sobic.001G061000, Sobic.010G000800, Sobic.004G111000, Sobic.003G014100, Sobic.002G076600, Sobic.008G054000, Sobic.006G185300, Sobic.009G246200, Sobic.003G277300, Sobic.007G134600, Sobic.003G017500, Sobic.009G254900, Sobic.003G027800, Sobic.006G256700, Sobic.002G257400, Sobic.010G055600, Sobic.006G083201, Sobic.006G210700, Sobic.001G201700, Sobic.004G272800,
Sobic.002G279100, Sobic.004G031900, Sobic.003G336550, Sobic.006G192150, Sobic.008G112100, Sobic.002G279600, Sobic.003G041100, Sobic.001G035450, Sobic.004G344700, Sobic.003G294300, Sobic.003G260800, Sobic.001G398450, Sobic.006G028200, Sobic.003G365700, Sobic.006G087100, Sobic.003G077300, Sobic.007G134900, Sobic.007G187700, Sobic.007G195100, Sobic.001G097000, Sobic.003G291800, Sobic.003G395700, Sobic.005G212201, Sobic.003G079300, Sobic.004G327900,
Sobic.001G133000, Sobic.010G222900, Sobic.007G018900, Sobic.001G543200, Sobic.008G184500, Sobic.001G507600, Sobic.004G263000, Sobic.001G526600, Sobic.010G247700, Sobic.001G072900, Sobic.003G145300, Sobic.007G075200, Sobic.002G210500, Sobic.002G389500, Sobic.007G019100, Sobic.008G009600, Sobic.001G448400, Sobic.001G347500, Sobic.006G030100, Sobic.006G178100, Sobic.002G326900, Sobic.005G160400, Sobic.008G010900, Sobic.K033000, Sobic.009G187400,
Sobic.006G155700, Sobic.006G084500, Sobic.003G243900, Sobic.004G037100, Sobic.003G395000, Sobic.006G202100, Sobic.006G201500, Sobic.006G280300, Sobic.007G153400, Sobic.007G168300, Sobic.004G203800, Sobic.004G307500, Sobic.001G429600, Sobic.004G220000, Sobic.001G059200, Sobic.003G279300, Sobic.004G252000, Sobic.006G237400, Sobic.007G023400, Sobic.003G292400, Sobic.001G112600, Sobic.002G371600, Sobic.001G072800, Sobic.003G062300, Sobic.002G342800,
Sobic.001G471600, Sobic.007G037900, Sobic.006G062433, Sobic.009G222600, Sobic.004G210500, Sobic.004G086400, Sobic.006G138100, Sobic.003G334700, Sobic.002G294600, Sobic.010G121100, Sobic.006G196200, Sobic.005G094332, Sobic.004G281400, Sobic.007G203700, Sobic.001G281600, Sobic.008G127550, Sobic.007G180800, Sobic.003G277400, Sobic.009G054900, Sobic.004G165900, Sobic.003G242400, Sobic.007G116800, Sobic.007G023500, Sobic.002G211200, Sobic.003G301900,
Sobic.006G162300, Sobic.003G101300, Sobic.001G499500, Sobic.007G226400, Sobic.001G018800, Sobic.010G207400, Sobic.003G306300, Sobic.004G075900, Sobic.004G039100, Sobic.001G359000, Sobic.007G207200, Sobic.007G019400, Sobic.003G225100, Sobic.007G163700, Sobic.003G049400, Sobic.005G191101, Sobic.001G069600, Sobic.007G169000, Sobic.008G019700, Sobic.004G156200, Sobic.009G080600, Sobic.010G054100, Sobic.003G046600, Sobic.002G378300, Sobic.009G016201,
Sobic.004G031100, Sobic.002G192900, Sobic.002G035100, Sobic.010G250100, Sobic.003G368000, Sobic.004G080600, Sobic.005G042100, Sobic.001G506750, Sobic.003G039800, Sobic.007G152300, Sobic.009G254200, Sobic.003G438200, Sobic.009G250000, Sobic.007G115700, Sobic.007G184500, Sobic.006G127500, Sobic.K008500, Sobic.004G251350, Sobic.007G081400, Sobic.003G293200, Sobic.003G254800, Sobic.002G140900, Sobic.003G430950, Sobic.001G097400, Sobic.007G150900,
Sobic.007G026000, Sobic.006G221101, Sobic.003G399700, Sobic.007G209500, Sobic.008G130400, Sobic.003G352000, Sobic.004G024700, Sobic.003G244400, Sobic.009G184400, Sobic.001G544200, Sobic.006G085601, Sobic.003G068000, Sobic.001G031700, Sobic.003G366300, Sobic.005G232100, Sobic.003G174800, Sobic.007G175500, Sobic.006G172200, Sobic.004G169401, Sobic.006G203300, Sobic.004G338300, Sobic.004G231900, Sobic.001G468600, Sobic.009G235100, Sobic.009G151100,
Sobic.008G173900, Sobic.006G002800, Sobic.010G269300, Sobic.001G102600, Sobic.002G323300, Sobic.004G206000, Sobic.002G134200

Regulon: Sobic.004G310600 targets
